Organism: Quadrisphaera setariae. Proteins placed by automatic annotation (unreviewed entries).

Sub-pathway: L-threonine from L-aspartate
Step 1 of 5: aspartate kinase (EC 2.7.2.4). Genes: FMM08_20145 (A0A5C8Z4P8)
  L-aspartate + ATP = 4-phospho-L-aspartate + ADP [RHEA:23776]
Step 2 of 5: aspartate-semialdehyde dehydrogenase (EC 1.2.1.11). Genes: asd (FMM08_20150, A0A5C8Z2I4)
  L-aspartate 4-semialdehyde + phosphate + NADP(+) = 4-phospho-L-aspartate + NADPH + H(+) [RHEA:24284]
Step 3 of 5: homoserine dehydrogenase (EC 1.1.1.3). Genes: FMM08_15595 (A0A5C8ZER7)
  L-homoserine + NAD(+) = L-aspartate 4-semialdehyde + NADH + H(+) [RHEA:15757]
  L-homoserine + NADP(+) = L-aspartate 4-semialdehyde + NADPH + H(+) [RHEA:15761]
Step 4 of 5: homoserine kinase (EC 2.7.1.39). Genes: thrB (FMM08_15605, A0A5C8ZBH0)
  L-homoserine + ATP = O-phospho-L-homoserine + ADP + H(+) [RHEA:13985]
Step 5 of 5: threonine synthase (EC 4.2.3.1). Genes: FMM08_15600 (A0A5C8ZDP6)
  O-phospho-L-homoserine + H2O = L-threonine + phosphate [RHEA:10840]

Pathway: L-threonine biosynthesis (amino-acid biosynthesis) in Quadrisphaera setariae.
